Formaldehyde assimilation via RuMP pathway in Fictibacillus macauensis ZFHKF-1

Class: One-carbon metabolism. Proteins placed by automatic annotation (unreviewed entries).

Sub-pathway: D-fructose 6-phosphate from D-ribulose 5-phosphate and formaldehyde
Step 1 of 2: 3-hexulose-6-phosphate synthase (EC 4.1.2.43). Genes: A374_02524 (I8AMA4)
  D-ribulose 5-phosphate + formaldehyde = D-arabino-hex-3-ulose 6-phosphate [RHEA:25201]
